Organism: Mus musculus (translated from human by orthology)

Regulation collected from pathway and interaction resources:
E2f1 (Transcription factor E2F1) activates [this gene product] [SPIKE; PMID 17001603, 19541929]
C1qbp activates [this gene product] [SIGNOR; PMID 14691569]
Plaur (Urokinase plasminogen activator surface receptor) activates [this gene product] [SIGNOR; PMID 14691569]
Prkce (Protein kinase C epsilon type) acts on [this gene product] [HPRD, PhosphoPoint; PMID 11897493]
Signalling regulators without a cited paper, each activates [this gene product]: Ctnnb1, Ifng, Lef1 [Wang]
Ctnnb1 (Catenin beta-1) induces transcription of [this gene product] [TFactS; PMID 12200448]
Med1 (Mediator of RNA polymerase II transcription subunit 1) induces transcription of [this gene product] [GOA; PMID 17082781]
Ncoa3 induces transcription of [this gene product] [GOA; PMID 17082781]
Pax6 (Paired box protein Pax-6) represses transcription of [this gene product] [Pavlidis2021; PMID 27818314]
Vdr (Vitamin D3 receptor) induces transcription of [this gene product] [GOA; PMID 17082781]
Binding partners, no direction known: Cdh1 [Lit-BM-17, SPIKE; PMID 16212417, 17145710]; Dsp [HPRD, Lit-BM-17; PMID 9261168]; Golga2 [HINT, IntAct; PMID 25910212, 32296183]; Krt10 [HINT, IntAct; PMID 27595935, 31036554, 32226330]; Krt15 [HINT, HuRI, IntAct; PMID 25910212, 32296183]; Krt31 [HINT, HuRI, IntAct; PMID 25910212, 32296183]; Krt33a [HINT, HuRI, IntAct; PMID 25910212, 32296183]; Krt33b [HINT, HuRI, IntAct; PMID 25910212, 32296183]; Krt34 [HINT, HuRI, IntAct; PMID 25910212, 32296183]; Nup62 [HINT, HuRI, IntAct; PMID 25910212, 32296183]; Ywhaq [DOMINO, HPRD, SPIKE; PMID 15324660]

Target: Krt1
Identifier: P04104
Protein name: Keratin, type II cytoskeletal 1